Glycerol degradation via glycerol kinase pathway in Thermococcus thioreducens

Class: Polyol metabolism. Proteins placed by automatic annotation (unreviewed entries).

Sub-pathway: sn-glycerol 3-phosphate from glycerol
Step 1 of 1: glycerol kinase (EC 2.7.1.30). Genes: glpK (A3L14_10705, A0A0Q2RGU6)
  glycerol + ATP = sn-glycerol 3-phosphate + ADP + H(+) [RHEA:21644]
